Phospholipid metabolism in Mycoplasmopsis columbinasalis

Class: Lipid metabolism. Proteins placed by automatic annotation (unreviewed entries).

Member: acyl phosphate:glycerol-3-phosphate acyltransferase (EC 2.3.1.275). Genes: plsY (NCTC10184_00531, A0A449BAR5)
  an acyl phosphate + sn-glycerol 3-phosphate = a 1-acyl-sn-glycero-3-phosphate + phosphate [RHEA:34075]
Member: phosphate acyltransferase (EC 2.3.1.274). Genes: plsX (NCTC10184_00286, A0A449BAK8)
  a fatty acyl-[ACP] + phosphate = an acyl phosphate + holo-[ACP] [RHEA:42292]
